Pathway: Homologous recombination - Polynucleobacter yangtzensis
KEGG pathway pyt03440
Organism: Polynucleobacter yangtzensis (Prokaryotes > Bacteria > Betaproteobacteria > Polynucleobacter)
The steps and any description are KEGG's general ones. This genome's genes are matched to them by orthology.
Class: Genetic Information Processing > Replication and repair

## Genes
- recJ (PKF023_05440): single-stranded-DNA-specific exonuclease [K07462; EC 3.1.-.-]
- PKF023_17570: hypothetical protein [K03111]
- recO (PKF023_04560): DNA repair protein RecO [K03584]
- recR (PKF023_07170): recombination protein RecR [K06187]
- recA (PKF023_16750): protein RecA [K03553]
- polA (PKF023_15610): DNA polymerase I [K02335; EC 2.7.7.7]
- ruvA (PKF023_17330): Holliday junction ATP-dependent DNA helicase RuvA [K03550]
- ruvB (PKF023_17340): Holliday junction ATP-dependent DNA helicase RuvB [K03551; EC 5.6.2.4]
- ruvC (PKF023_17320): crossover junction endodeoxyribonuclease RuvC [K01159; EC 3.1.21.10]
- recG (PKF023_16340): ATP-dependent DNA helicase RecG [K03655; EC 5.6.2.4]
- dnaE (PKF023_13140): DNA-directed DNA polymerase [K02337; EC 2.7.7.7]
- dnaN (PKF023_00020): DNA polymerase III subunit beta [K02338; EC 2.7.7.7]
- PKF023_07150: hypothetical protein [K02343; EC 2.7.7.7]
- holA (PKF023_02430): DNA polymerase III subunit delta [K02340; EC 2.7.7.7]
- dnaQ (PKF023_10290): DNA polymerase III subunit epsilon [K02342; EC 2.7.7.7]
- PKF023_15300: hypothetical protein [K02342; EC 2.7.7.7]
- PKF023_12970: DNA polymerase III subunit chi [K02339; EC 2.7.7.7]
- priA (PKF023_00260): primosomal protein N' [K04066; EC 5.6.2.4]
- priB (PKF023_04690): primosomal replication protein N [K02686]
